L-serine biosynthesis in Rhynchosporium agropyri

Class: Amino-acid biosynthesis. Proteins placed by automatic annotation (unreviewed entries).

Sub-pathway: L-serine from 3-phospho-D-glycerate
Step 1 of 3: phosphoglycerate dehydrogenase (EC 1.1.1.95). Genes: RAG0_04638 (A0A1E1K9V1)
  (2R)-3-phosphoglycerate + NAD(+) = 3-phosphooxypyruvate + NADH + H(+) [RHEA:12641]
Step 2 of 3: phosphoserine transaminase (EC 2.6.1.52). Genes: RAG0_13550 (A0A1E1LFH5)
  O-phospho-L-serine + 2-oxoglutarate = 3-phosphooxypyruvate + L-glutamate [RHEA:14329]
  4-(phosphooxy)-L-threonine + 2-oxoglutarate = (R)-3-hydroxy-2-oxo-4-phosphooxybutanoate + L-glutamate [RHEA:16573]

Not placed at a step:
Other members. Genes: RAG0_05099 (A0A1E1KBQ2)
